Proteasome - Mycolicibacterium austroafricanum
KEGG pathway maus03050
Organism: Mycolicibacterium austroafricanum (Prokaryotes > Bacteria > Actinomycetota > Mycolicibacterium)
Projected from a reference pathway through KEGG orthologs, so not all of it need apply to this organism.
Only part of this genome's gene assignments is listed here.
Class: Genetic Information Processing > Folding, sorting and degradation

Genes
prcA (JN090_16455): proteasome alpha subunit [K03432; EC 3.4.25.1]
prcB (JN090_16460): proteasome beta subunit [K03433; EC 3.4.25.1]
arc (JN090_16505): proteasome-associated ATPase [K13527]
